Organism: Acer truncatum
Source: MapMan bin assignment (PLAZA 5.0)

Genes assigned to this bin (4):
Atru.chr13.1667, Atru.chr2.2669, Atru.chr5.2683, Atru.chr6.3002

MapMan bin: Photosynthesis > photophosphorylation > photosystem II > assembly > thioredoxin (TRX-M)
Identifier: 1.1.1.3.22
Parent bin: Photosynthesis > photophosphorylation > photosystem II > assembly
